Organism: Clathrospora elynae. Proteins placed by automatic annotation (unreviewed entries).

Sub-pathway: nicotinate D-ribonucleotide from nicotinate
Step 1 of 1: nicotinate phosphoribosyltransferase (EC 6.3.4.21). Genes: EJ02DRAFT_67803 (A0A6A5SZL5)
  5-phospho-alpha-D-ribose 1-diphosphate + nicotinate + ATP + H2O = nicotinate beta-D-ribonucleotide + ADP + phosphate + diphosphate [RHEA:36163]

Sub-pathway: quinolinate from L-kynurenine
Step 1 of 3: kynurenine 3-monooxygenase (EC 1.14.13.9). Genes: BNA4 (EJ02DRAFT_466478, A0A6A5SN10)
  L-kynurenine + NADPH + O2 + H(+) = 3-hydroxy-L-kynurenine + NADP(+) + H2O [RHEA:20545]
Step 2 of 3: kynureninase (EC 3.7.1.3). Genes: BNA5 (EJ02DRAFT_391282, A0A6A5T7X4)
  L-kynurenine + H2O = anthranilate + L-alanine + H(+) [RHEA:16813]
  3-hydroxy-L-kynurenine + H2O = 3-hydroxyanthranilate + L-alanine + H(+) [RHEA:25143]
Step 2 of 3: kynureninase (EC 3.7.1.3). Genes: BNA5 (EJ02DRAFT_457634, A0A6A5SGD5)
  3-hydroxy-L-kynurenine + H2O = 3-hydroxyanthranilate + L-alanine + H(+) [RHEA:25143]
  L-kynurenine + H2O = anthranilate + L-alanine + H(+) [RHEA:16813]
Step 3 of 3: 3-hydroxyanthranilate 3,4-dioxygenase (EC 1.13.11.6). Genes: BNA1 (EJ02DRAFT_394538, A0A6A5T2F6)
  3-hydroxyanthranilate + O2 = (2Z,4Z)-2-amino-3-carboxymuconate 6-semialdehyde [RHEA:17953]

Sub-pathway: nicotinate D-ribonucleotide from quinolinate
Step 1 of 1: nicotinate-nucleotide diphosphorylase (carboxylating) (EC 2.4.2.19). Genes: EJ02DRAFT_393696 (A0A6A5T100)
  nicotinate beta-D-ribonucleotide + CO2 + diphosphate = quinolinate + 5-phospho-alpha-D-ribose 1-diphosphate + 2 H(+) [RHEA:12733]

Sub-pathway: deamido-NAD(+) from nicotinate D-ribonucleotide
Step 1 of 1: nicotinate-nucleotide adenylyltransferase (EC 2.7.7.18); nicotinamide-nucleotide adenylyltransferase (EC 2.7.7.1). Genes: EJ02DRAFT_355973 (A0A6A5SKA0)
  nicotinate beta-D-ribonucleotide + ATP + H(+) = deamido-NAD(+) + diphosphate [RHEA:22860]
  beta-nicotinamide D-ribonucleotide + ATP + H(+) = diphosphate + NAD(+) [RHEA:21360]

Not placed at a step:
Other members. Genes: EJ02DRAFT_231682 (A0A6A5ST70)

Pathway: NAD(+) biosynthesis (cofactor biosynthesis) in Clathrospora elynae.
